L-tyrosine biosynthesis II

Organism: Cajanus Cajan
Source: PigeonpeaCyc enzyme list, placed on PMN pathways by enzyme name (computationally predicted pathway/genome database)

Identifier: PWY-3461
Synonyms: pretyrosine pathway
Pathway class: L-tyrosine Biosynthesis
Part of: superpathway of L-phenylalanine and L-tyrosine biosynthesis
Linked pathways: chorismate -> chorismate biosynthesis I
Evidence in the reference record: computational

Summary (from the reference record of this pathway):
The three aromatic amino acids, tryptophan, tyrosine, and phenylalanine, derived from the common precursor chorismate, are not only constituents of proteins but also precursors of many secondary metabolites found in plants. There are two possible routes to synthesize tyrosine from the intermediate prephenate: via arogenate by the activity of prephenate aminotransferase or via p-hydroxyphenylpyruvate by the activity of prephenate dehydrogenase. The p-hydroxyphenylpyruvate route has been confirmed in many microorganisms including E.coli and yeast. However, compiling evidence suggests that many plants employ the arogenate route. The alternative p-hydroxyphenylpyruvate route cannot be completely ruled out for plants based on the facts: 1) early studies detected prephenate dehydrogenase activity in mung bean shoots[PMID 4379953], 2) the Arabidopsis arogenate dehydrogenase TyrAAT2 presents a weak prephenate dehydrogenase activity[PMID 12354106], even though the high Km for prephenate and low specific activity of prephenate dehydrogenase reaction indicates the reaction is unlikely physiologically significant. The two alternative routes have been reported co-exist in many other microorganisms. Arogenate is the branch-point and the immediate precursor for the synthesis of both tyrosine and phenylalanine. Arogenate dehydrogenase is the key enzyme channeling arogenate towards tyrosine synthesis. Its activity is strongly feedback inhibited by tyrosine. The Arabidopsis arogenate dehydrogenase is strictly NADP-dependent, whereas the maize enzyme is strictly NAD-dependent[PMID 12354106].

Reaction steps:
1. chorismate => prephenate (EC 5.4.99.5; CHORISMATEMUT-RXN)
   enzyme: chorismate mutase, encoded by CAJAN_17984.1, CAJAN_18759.1, CAJAN_37723.1, CAJAN_32189.1, CAJAN_41750.1
2. prephenate + L-glutamate <=> L-arogenate + 2-oxoglutarate (EC 2.6.1.79; PREPHENATE-TRANSAMINE-RXN)
   no enzyme is linked to this step in the database
3. L-arogenate + NADP+ => L-tyrosine + CO2 + NADPH (EC 1.3.1.78; RXN-5682)
   enzyme: arogenate dehydrogenase, encoded by CAJAN_05579.1, CAJAN_30556.1, CAJAN_01817.1

Genes (8): CAJAN_17984.1, CAJAN_18759.1, CAJAN_37723.1, CAJAN_32189.1, CAJAN_41750.1, CAJAN_05579.1, CAJAN_30556.1, CAJAN_01817.1
